Pathway: Mismatch repair - Bifidobacterium indicum
KEGG pathway bii03430
Organism: Bifidobacterium indicum (Prokaryotes > Bacteria > Actinomycetota > Bifidobacterium)
Genes are placed on KEGG's reference pathway by orthology. The organism may not use every step.
Class: Genetic Information Processing > Replication and repair

[Genes]
- BINDI_0716: ATP-dependent DNA helicase PcrA [K03657; EC 5.6.2.4]
- BINDI_0350: DNA helicase II containing UvrD/REP helicase domain [K03657; EC 5.6.2.4]
- BINDI_0294: ATP-dependent DNA helicase, UvrD/REP family [K03657; EC 5.6.2.4]
- BINDI_0327: exodeoxyribonuclease VII large subunit [K03601; EC 3.1.11.6]
- BINDI_0326: Exonuclease VII, small subunit [K03602; EC 3.1.11.6]
- BINDI_0985: single-stranded DNA-binding protein [K03111]
- BINDI_0166: single-strand binding protein [K03111]
- BINDI_0917: single-stranded DNA-binding protein [K03111]
- BINDI_0373: DNA polymerase III, alpha subunit [K02337; EC 2.7.7.7]
- BINDI_1367: DNA polymerase III subunit beta [K02338; EC 2.7.7.7]
- BINDI_1262: DNA polymerase III gamma and tau subunits [K02343; EC 2.7.7.7]
- BINDI_0545: DNA polymerase III, delta subunit [K02340; EC 2.7.7.7]
- BINDI_1244: DNA polymerase III, delta' subunit [K02341; EC 2.7.7.7]
- BINDI_0418: DNA polymerase III, epsilon subunit [K02342; EC 2.7.7.7]
- BINDI_0841: NAD-dependent DNA ligase LigA [K01972; EC 6.5.1.2]
